Mismatch repair - Mycoplasma cottewii
KEGG pathway mcot03430
Organism: Mycoplasma cottewii (Prokaryotes > Bacteria > Mycoplasmatota > Mycoplasma)
The steps and any description are KEGG's general ones. This genome's genes are matched to them by orthology.
Class: Genetic Information Processing > Replication and repair

Genes:
- NX779_00795: UvrD-helicase domain-containing protein [K03657; EC 5.6.2.4]
- xseA (NX779_01405): exodeoxyribonuclease VII large subunit [K03601; EC 3.1.11.6]
- xseB (NX779_01410): exodeoxyribonuclease VII small subunit [K03602; EC 3.1.11.6]
- NX779_00485: single-stranded DNA-binding protein [K03111]
- NX779_03055: single-stranded DNA-binding protein [K03111]
- NX779_03430: DNA polymerase III subunit alpha [K02337; EC 2.7.7.7]
- NX779_01110: PolC-type DNA polymerase III [K03763; EC 2.7.7.7]
- NX779_00010: DNA polymerase III subunit beta [K02338; EC 2.7.7.7]
- dnaX (NX779_04450): DNA polymerase III subunit gamma/tau [K02343; EC 2.7.7.7]
- holA (NX779_01435): DNA polymerase III subunit delta [K02340; EC 2.7.7.7]
- NX779_04435: DNA polymerase III subunit delta [K02341; EC 2.7.7.7]
- ligA (NX779_00830): NAD-dependent DNA ligase LigA [K01972; EC 6.5.1.2]
